KDO(2)-lipid A biosynthesis in Crenobacter caeni

Class: Glycolipid biosynthesis. Proteins placed by automatic annotation (unreviewed entries).

Other members. Genes: acpP (GZH52_05105, A0A6B2KQ15)
